Organism: Naematelia encephala. Proteins placed by automatic annotation (unreviewed entries).

Member: diacylglycerol O-acyltransferase (EC 2.3.1.20). Genes: BCR39DRAFT_521090 (A0A1Y2BE94)
  an acyl-CoA + a 1,2-diacyl-sn-glycerol = a triacyl-sn-glycerol + CoA [RHEA:10868]

Pathway: triacylglycerol biosynthesis (glycerolipid metabolism) in Naematelia encephala.
